# DGCR2
Organism: Homo sapiens
Evidence: text mining, prediction, high-throughput screens or automatic expansion of pathway diagrams; not curated as such by hand
Identifier: P98153
Protein name: Integral membrane protein DGCR2/IDD

Text-mined or predicted regulation:
1. EGF (Pro-epidermal growth factor) acts on DGCR2 [BEL-Large-Corpus; PMID 17081983]
2. Transcription factors without a cited paper, each regulates transcription of DGCR2: CEBPA, CTCF, E2F4, EGR1, FOS, FOXA1, PRDM14, RUNX1, ZNF263 [PAZAR, DoRothEA confidence D]; ETS1 [ENCODE-proximal, PAZAR, DoRothEA confidence D]; HMGN3, SRF, YY1 [ENCODE-proximal]; THAP1 [ReMap, DoRothEA confidence D]
3. Phosphorylation at Ser381 by EGF [BEL-Large-Corpus; PMID 17081983]